MapMan bin: RNA processing > pre-mRNA splicing > U2-type-intron-specific major spliceosome > U1 small nuclear ribonucleoprotein particle (snRNP) > protein factor (U1-70K)
Species: Triticum turgidum
Database: MapMan bin assignment (PLAZA 5.0)
Identifier: 16.2.1.1.1
Parent bin: RNA processing > pre-mRNA splicing > U2-type-intron-specific major spliceosome > U1 small nuclear ribonucleoprotein particle (snRNP)

Genes assigned to this bin (4):
TRITD1Av1G114210, TRITD1Bv1G119960, TRITD1Av1G062550, TRITD1Bv1G069590
